L-threonine degradation via oxydo-reductase pathway in Ruegeria profundi

Class: Amino-acid degradation. Proteins placed by automatic annotation (unreviewed entries).

Sub-pathway: glycine from L-threonine
Step 2 of 2: glycine C-acetyltransferase (EC 2.3.1.29). Genes: kbl (AVO44_15465, A0A0X3TPQ1)
  glycine + acetyl-CoA = (2S)-2-amino-3-oxobutanoate + CoA [RHEA:20736]
